# Casp2
Organism: Mus musculus (translated from human by orthology)
Evidence: text mining, prediction, high-throughput screens or automatic expansion of pathway diagrams; not curated as such by hand
Identifier: P29594
Protein name: Caspase-2

Text-mined or predicted regulation:
Cdk1 (Cyclin-dependent kinase 1) acts on Casp2 [REACH, Sparser; PMID 22980457, 33011746]
Camk2g (Calcium/calmodulin-dependent protein kinase type II subunit gamma) acts on Casp2 [Sparser; PMID 22980457]
Ccnb1 (G2/mitotic-specific cyclin-B1) acts on Casp2 [Sparser; PMID 33011746]
Stat1 induces transcription of Casp2 [GEREDB; PMID 11287556, 9374464]
Tp53 (Cellular tumor antigen p53) induces transcription of Casp2 [ExTRI; PMID 16177095, 21859926]
E2f1 (Transcription factor E2F1) represses transcription of Casp2 [GEREDB; PMID 18418048]
Ppara (Peroxisome proliferator-activated receptor alpha) induces transcription of Casp2 [GEREDB; PMID 12663131]
Tp73 (Tumor protein p73) induces transcription of Casp2 [ExTRI; PMID 18611950]
Transcription factors without a cited paper, each regulates transcription of Casp2: Ctcf, Egr1, Ets1, Fos, Foxa1, Foxp1, Gata2, Gata3, Spi1, Tfap2c [PAZAR, DoRothEA confidence D]; E2f4 [ENCODE-proximal, PAZAR, DoRothEA confidence D]; E2f6, Nrf1 [ENCODE-proximal]; Znf639 [ReMap, DoRothEA confidence D]
Phosphorylation at Ser157 by Cdk1 [REACH, Sparser; PMID 22980457]; Camk2g [Sparser; PMID 22980457]
Phosphorylation at Ser164 by Cdk1 [REACH, Sparser; PMID 22980457]; Camk2g [Sparser; PMID 22980457]
Phosphorylation at Ser340 by Cdk1 [REACH, Sparser; PMID 22980457, 33011746]; Camk2g [Sparser; PMID 22980457]; Ccnb1 [Sparser; PMID 33011746]